Protein lipoylation via exogenous pathway in Bacillus spizizenii TU-B-10

Class: Protein modification. Proteins placed by automatic annotation (unreviewed entries).

Sub-pathway: protein N(6)-(lipoyl)lysine from lipoate
Step 1 of 2: lipoate--protein ligase (EC 6.3.1.20). Genes: GYO_1323 (G4NRR9)
  L-lysyl-[lipoyl-carrier protein] + (R)-lipoate + ATP = N(6)-[(R)-lipoyl]-L-lysyl-[lipoyl-carrier protein] + AMP + diphosphate + H(+) [RHEA:49288]
